Organism: Carica papaya. PlantSEED functional roles with their genes and reactions; genes were assigned by protein similarity to curated Arabidopsis enzymes.

Hydroxymethylpyrimidine kinase (EC 2.7.1.49)
  genes: evm.model.supercontig_31.103, evm.TU.contig_34456.1, evm.model.supercontig_31.102
  ATP + Toxopyrimidine <=> ADP + H+ + 4-Amino-5-phosphomethyl-2-methylpyrimidine
Hydroxyethylthiazole kinase (EC 2.7.1.50)
  genes: evm.model.supercontig_59.70, evm.model.supercontig_59.72
  ATP + 4-Methyl-5--2-hydroxyethyl-thiazole <=> ADP + H+ + 4-Methyl-5--2-phosphoethyl-thiazole
Thiamin-phosphate pyrophosphorylase (EC 2.5.1.3)
  genes: evm.model.supercontig_31.103, evm.TU.contig_34456.1, evm.model.supercontig_31.102
  H+ + 4-Methyl-5--2-phosphoethyl-thiazole + 4-Amino-2-methyl-5-diphosphomethylpyrimidine <=> PPi + Thiamine phosphate
  ADP + 4-Amino-2-methyl-5-diphosphomethylpyrimidine => ATP + 4-Amino-5-phosphomethyl-2-methylpyrimidine
Hydroxymethylpyrimidine phosphate kinase ThiD (EC 2.7.4.7)
  genes: evm.model.supercontig_31.103, evm.TU.contig_34456.1, evm.model.supercontig_31.102
  ADP + 4-Amino-2-methyl-5-diphosphomethylpyrimidine => ATP + 4-Amino-5-phosphomethyl-2-methylpyrimidine
Hydroxymethylpyrimidine phosphate synthase ThiC (EC 4.1.99.17)
  genes: evm.model.supercontig_112.53
  S-Adenosyl-L-methionine + AIR => Formate + L-Methionine + 2 H+ + CO + 4-Amino-5-phosphomethyl-2-methylpyrimidine + 5'-Deoxyadenosine
Thiazole biosynthetic enzyme Thi4
  genes: evm.model.supercontig_97.56
  H2O + 2-carboxylate-4-methyl-5-beta-(ethyl adenosine 5-diphosphate) thiazole => CO2 + AMP + H+ + 4-Methyl-5--2-phosphoethyl-thiazole
  NAD + Glycine + L-Cysteine => 3 H2O + L-Alanine + Nicotinamide + 2-carboxylate-4-methyl-5-beta-(ethyl adenosine 5-diphosphate) thiazole

PlantSEED subsystem: Thiamin biosynthesis.
Class: Cofactors
MetaCyc pathways covered: 4-amino-2-methyl-5-diphosphomethylpyrimidine biosynthesis; thiamine diphosphate biosynthesis IV (eukaryotes); thiazole biosynthesis III (eukaryotes); hydroxymethylpyrimidine salvage